# Cytoskeleton organisation > microfilament network > actin polymerisation > Arp2/3 actin polymerization initiation complex > component ArpC3

Organism: Hordeum vulgare
Source: MapMan bin assignment (PLAZA 5.0)

Genes assigned to this bin (1):
- Horvu_MOREX_7H01G696200

Identifier: 20.2.2.1.5
Parent bin: Cytoskeleton organisation > microfilament network > actin polymerisation > Arp2/3 actin polymerization initiation complex
